A KEGG organism pathway
Organism: Streptomyces luteireticuli (Prokaryotes > Bacteria > Actinomycetota > Streptomyces)
The steps and any description are KEGG's general ones. This genome's genes are matched to them by orthology.

Reaction sequence 1
(1) Acetyl-CoA + Oxaloacetate <=> Citrate. Citrate + CoA <=> Acetyl-CoA + H2O + Oxaloacetate (R00351, EC 2.3.3.1, 2.3.3.5). Catalysed by citrate synthase: AB8735_14915, AB8735_22415; 2-methylcitrate synthase: AB8735_04760.
(2) Citrate <=> Isocitrate. Citrate <=> cis-Aconitate + H2O (R01325, EC 4.2.1.3). Catalysed by aconitate hydratase A / 2-methylisocitrate dehydratase: acnA (AB8735_28455). Then: Isocitrate <=> cis-Aconitate + H2O (R01900, EC 4.2.1.3). Catalysed by aconitate hydratase A / 2-methylisocitrate dehydratase: acnA. Alternatively: Citrate <=> Isocitrate (R01324, EC 4.2.1.3). Catalysed by aconitate hydratase A / 2-methylisocitrate dehydratase: acnA.
(3) Isocitrate => 2-Oxoglutarate. Isocitrate + NADP+ <=> Oxalosuccinate + NADPH + H+ (R01899, EC 1.1.1.42). Catalysed by isocitrate dehydrogenase: AB8735_30720. Then: Oxalosuccinate <=> 2-Oxoglutarate + CO2 (R00268, EC 1.1.1.42). Catalysed by isocitrate dehydrogenase: AB8735_30720. Alternatively: Isocitrate + NADP+ <=> 2-Oxoglutarate + CO2 + NADPH + H+ (R00267, EC 1.1.1.42). Catalysed by isocitrate dehydrogenase: AB8735_30720.
(4) 2-Oxoglutarate + Enzyme N6-(lipoyl)lysine => [Dihydrolipoyllysine-residue succinyltransferase] S-succinyldihydrolipoyllysine. 2-Oxoglutarate + Thiamin diphosphate <=> 3-Carboxy-1-hydroxypropyl-ThPP + CO2 (R00621, EC 1.2.4.2). Catalysed by multifunctional 2-oxoglutarate metabolism enzyme: AB8735_25270. Then: 3-Carboxy-1-hydroxypropyl-ThPP + Enzyme N6-(lipoyl)lysine <=> [Dihydrolipoyllysine-residue succinyltransferase] S-succinyldihydrolipoyllysine + Thiamin diphosphate (R03316, EC 1.2.4.2). Catalysed by multifunctional 2-oxoglutarate metabolism enzyme: AB8735_25270. Alternatively: 2-Oxoglutarate + Enzyme N6-(lipoyl)lysine <=> [Dihydrolipoyllysine-residue succinyltransferase] S-succinyldihydrolipoyllysine + CO2 (R01700, EC 1.2.4.2). Catalysed by multifunctional 2-oxoglutarate metabolism enzyme: AB8735_25270.
(5) [Dihydrolipoyllysine-residue succinyltransferase] S-succinyldihydrolipoyllysine <=> Succinyl-CoA + Enzyme N6-(dihydrolipoyl)lysine. Succinyl-CoA + Enzyme N6-(dihydrolipoyl)lysine <=> CoA + [Dihydrolipoyllysine-residue succinyltransferase] S-succinyldihydrolipoyllysine (R02570, EC 2.3.1.61). Catalysed by multifunctional 2-oxoglutarate metabolism enzyme: AB8735_25270.
(6) Enzyme N6-(dihydrolipoyl)lysine <=> Enzyme N6-(lipoyl)lysine. Enzyme N6-(dihydrolipoyl)lysine + NAD+ <=> Enzyme N6-(lipoyl)lysine + NADH + H+ (R07618, EC 1.8.1.4). Catalysed by dihydrolipoyl dehydrogenase: lpdA (AB8735_11435).
* Alternative to steps 4-5: 2-Oxoglutarate <=> Succinyl-CoA. 2 Reduced ferredoxin + Succinyl-CoA + CO2 + 2 H+ <=> 2 Oxidized ferredoxin + 2-Oxoglutarate + CoA (R01197, EC 1.2.7.11, 1.2.7.3). Catalysed by 2-oxoglutarate/2-oxoacid ferredoxin oxidoreductase subunit alpha: AB8735_17910; 2-oxoglutarate/2-oxoacid ferredoxin oxidoreductase subunit beta: AB8735_17915.
(7) Succinyl-CoA <=> Succinate. ATP + Succinate + CoA <=> ADP + Orthophosphate + Succinyl-CoA (R00405, EC 6.2.1.5). Catalysed by succinyl-CoA synthetase alpha subunit: sucD (AB8735_22640); succinyl-CoA synthetase beta subunit: sucC (AB8735_22635).
(8) Succinate <=> Fumarate. Quinone + Succinate <=> Hydroquinone + Fumarate (R02164, EC 1.3.5.1). Catalysed by succinate dehydrogenase flavoprotein subunit: AB8735_14820, sdhA (AB8735_22890), AB8735_24015; succinate dehydrogenase iron-sulfur subunit: AB8735_14825, AB8735_22885, AB8735_24010; succinate dehydrogenase cytochrome b subunit: AB8735_14815, sdhC (AB8735_22900); succinate dehydrogenase membrane anchor subunit: AB8735_22895.
(9) Fumarate <=> (S)-Malate. (S)-Malate <=> Fumarate + H2O (R01082, EC 4.2.1.2). Catalysed by fumarate hydratase, class I: AB8735_23895; fumarate hydratase, class II: AB8735_23885.
(10) (S)-Malate <=> Oxaloacetate. (S)-Malate + NAD+ <=> Oxaloacetate + NADH + H+ (R00342, EC 1.1.1.37). Catalysed by malate dehydrogenase: AB8735_22685.

Reaction sequence 2
(1) Pyruvate + Thiamin diphosphate => 2-(alpha-Hydroxyethyl)thiamine diphosphate. Pyruvate + Thiamin diphosphate <=> 2-(alpha-Hydroxyethyl)thiamine diphosphate + CO2 (R00014, EC 1.2.4.1). Catalysed by pyruvate dehydrogenase E1 component: aceE (AB8735_07760), aceE (AB8735_13415), AB8735_34970.
(2) 2-(alpha-Hydroxyethyl)thiamine diphosphate + Enzyme N6-(lipoyl)lysine <=> [Dihydrolipoyllysine-residue acetyltransferase] S-acetyldihydrolipoyllysine + Thiamin diphosphate (R03270, EC 1.2.4.1). Catalysed by pyruvate dehydrogenase E1 component: aceE, AB8735_34970.
(3) [Dihydrolipoyllysine-residue acetyltransferase] S-acetyldihydrolipoyllysine <=> Acetyl-CoA + Enzyme N6-(dihydrolipoyl)lysine. Acetyl-CoA + Enzyme N6-(dihydrolipoyl)lysine <=> CoA + [Dihydrolipoyllysine-residue acetyltransferase] S-acetyldihydrolipoyllysine (R02569, EC 2.3.1.12). Catalysed by pyruvate dehydrogenase E2 component (dihydrolipoyllysine-residue acetyltransferase): sucB (AB8735_11440).
* Alternative to steps 1-3: Pyruvate => Acetyl-CoA. Pyruvate + CoA + NAD+ <=> Acetyl-CoA + CO2 + NADH + H+ (R00209, EC 1.2.1.104). Catalysed by pyruvate dehydrogenase E1 component: aceE, AB8735_34970; dihydrolipoyl dehydrogenase: lpdA; pyruvate dehydrogenase E2 component (dihydrolipoyllysine-residue acetyltransferase): sucB. Alternatively: 2 Reduced ferredoxin + Acetyl-CoA + CO2 + 2 H+ <=> 2 Oxidized ferredoxin + Pyruvate + CoA (R01196, EC 1.2.7.11). Catalysed by 2-oxoglutarate/2-oxoacid ferredoxin oxidoreductase subunit alpha: AB8735_17910; 2-oxoglutarate/2-oxoacid ferredoxin oxidoreductase subunit beta: AB8735_17915.
(4) Enzyme N6-(dihydrolipoyl)lysine <=> Enzyme N6-(lipoyl)lysine. Reaction R07618 (lpdA), as in step 6 of reaction sequence 1.

Further reactions
* Oxaloacetate => Phosphoenolpyruvate. GTP + Oxaloacetate <=> GDP + Phosphoenolpyruvate + CO2 (R00431, EC 4.1.1.32). Catalysed by phosphoenolpyruvate carboxykinase (GTP): AB8735_23505.
* Oxaloacetate => Phosphoenolpyruvate. ITP + Oxaloacetate <=> IDP + Phosphoenolpyruvate + CO2 (R00726, EC 4.1.1.32). Catalysed by phosphoenolpyruvate carboxykinase (GTP): AB8735_23505.

The pathway described above: Citrate cycle (TCA cycle) - Streptomyces luteireticuli
KEGG pathway slua00020
Class: Metabolism > Carbohydrate metabolism

Modules complete in this genome
* Citrate cycle, first carbon oxidation, oxaloacetate => 2-oxoglutarate (M00010)
* Citrate cycle, second carbon oxidation, 2-oxoglutarate => oxaloacetate (M00011)
* Gluconeogenesis, oxaloacetate => fructose-6P (M00003)
* Citrate cycle (TCA cycle, Krebs cycle) (M00009)
* Pyruvate oxidation, pyruvate => acetyl-CoA (M00307)
* Methylcitrate cycle (M00982)
